Peptidoglycan biosynthesis - Gimesia fumaroli
KEGG pathway gfm00550
Organism: Gimesia fumaroli (Prokaryotes > Bacteria > Planctomycetota > Gimesia)
Genes are placed on KEGG's reference pathway by orthology. The organism may not use every step.
Class: Metabolism > Glycan biosynthesis and metabolism

Peptidoglycan is a macromolecule made of long aminosugar strands cross-linked by short peptides. It forms the cell wall in bacteria surrounding the cytoplasmic membrane. The glycan strands are typically comprised of repeating N-acetylglucosamine (GlcNAc) and N-acetylmuramic acid (MurNAc) disaccharides. Each MurNAc is linked to a peptide of three to five amino acid residues. Disaccharide subunits are first assembled on the cytoplasmic side of the bacterial membrane on a polyisoprenoid anchor (lipid I and II). Polymerization of disaccharide subunits by transglycosylases and cross-linking of glycan strands by transpeptidases occur on the other side of the membrane. Bacterial cell wall biosynthesis inhibitors form a major class of antibiotics.

## Reactions
* UDP-N-acetyl-alpha-D-glucosamine => UDP-N-acetyl-3-(1-carboxyvinyl)-D-glucosamine. Phosphoenolpyruvate + UDP-N-acetyl-alpha-D-glucosamine <=> UDP-N-acetyl-3-(1-carboxyvinyl)-D-glucosamine + Orthophosphate (R00660, EC 2.5.1.7). Catalysed by UDP-N-acetylglucosamine 1-carboxyvinyltransferase: murA (Enr17x_35690).
* UDP-N-acetyl-3-(1-carboxyvinyl)-D-glucosamine => UDP-N-acetylmuramate. UDP-N-acetylmuramate + NAD+ <=> UDP-N-acetyl-3-(1-carboxyvinyl)-D-glucosamine + NADH + H+ (R03191, EC 1.3.1.98). Catalysed by UDP-N-acetylmuramate dehydrogenase: murB (Enr17x_45790).
* UDP-N-acetylmuramate => UDP-N-acetylmuramoyl-L-alanine. ATP + UDP-N-acetylmuramate + L-Alanine <=> ADP + Orthophosphate + UDP-N-acetylmuramoyl-L-alanine (R03193, EC 6.3.2.8). Catalysed by UDP-N-acetylmuramate--alanine ligase: murC (Enr17x_45800).
* UDP-N-acetylmuramoyl-L-alanine => UDP-N-acetylmuramoyl-L-alanyl-D-glutamate. ATP + UDP-N-acetylmuramoyl-L-alanine + D-Glutamate <=> ADP + Orthophosphate + UDP-N-acetylmuramoyl-L-alanyl-D-glutamate (R02783, EC 6.3.2.9). Catalysed by UDP-N-acetylmuramoylalanine--D-glutamate ligase: murD (Enr17x_31170).
* UDP-N-acetylmuramoyl-L-alanyl-gamma-D-glutamyl-L-lysine + D-Alanyl-D-alanine => UDPMurNAc(oyl-L-Ala-D-gamma-Glu-L-Lys-D-Ala-D-Ala). ATP + UDP-N-acetylmuramoyl-L-alanyl-gamma-D-glutamyl-L-lysine + D-Alanyl-D-alanine <=> ADP + Orthophosphate + UDPMurNAc(oyl-L-Ala-D-gamma-Glu-L-Lys-D-Ala-D-Ala) (R04573, EC 6.3.2.10). Catalysed by UDP-N-acetylmuramoyl-tripeptide--D-alanyl-D-alanine ligase: murF (Enr17x_25670).
* UDPMurNAc(oyl-L-Ala-D-gamma-Glu-L-Lys-D-Ala-D-Ala) + di-trans,poly-cis-Undecaprenyl phosphate => MurAc(oyl-L-Ala-D-gamma-Glu-L-Lys-D-Ala-D-Ala)-diphospho-undecaprenol. UDPMurNAc(oyl-L-Ala-D-gamma-Glu-L-Lys-D-Ala-D-Ala) + di-trans,poly-cis-Undecaprenyl phosphate <=> UMP + MurAc(oyl-L-Ala-D-gamma-Glu-L-Lys-D-Ala-D-Ala)-diphospho-undecaprenol (R05629, EC 2.7.8.13). Catalysed by phospho-N-acetylmuramoyl-pentapeptide-transferase: mraY (Enr17x_25680).
* MurAc(oyl-L-Ala-D-gamma-Glu-L-Lys-D-Ala-D-Ala)-diphospho-undecaprenol => Undecaprenyl-diphospho-N-acetylmuramoyl-(N-acetylglucosamine)-L-alanyl-gamma-D-glutamyl-L-lysyl-D-alanyl-D-alanine. MurAc(oyl-L-Ala-D-gamma-Glu-L-Lys-D-Ala-D-Ala)-diphospho-undecaprenol + UDP-N-acetyl-alpha-D-glucosamine <=> Undecaprenyl-diphospho-N-acetylmuramoyl-(N-acetylglucosamine)-L-alanyl-gamma-D-glutamyl-L-lysyl-D-alanyl-D-alanine + UDP (R05662, EC 2.4.1.227). Catalysed by UDP-N-acetylglucosamine--N-acetylmuramyl-(pentapeptide) pyrophosphoryl-undecaprenol N-acetylglucosamine transferase: murG (Enr17x_25700).
* UDP-N-acetylmuramoyl-L-alanyl-D-glutamate => UDP-N-acetylmuramoyl-L-alanyl-gamma-D-glutamyl-meso-2,6-diaminopimelate. ATP + UDP-N-acetylmuramoyl-L-alanyl-D-glutamate + meso-2,6-Diaminoheptanedioate <=> ADP + Orthophosphate + UDP-N-acetylmuramoyl-L-alanyl-gamma-D-glutamyl-meso-2,6-diaminopimelate (R02788, EC 6.3.2.13). Catalysed by UDP-N-acetylmuramoyl-L-alanyl-D-glutamate--2,6-diaminopimelate ligase: murE (Enr17x_25660).
* UDP-N-acetylmuramoyl-L-alanyl-gamma-D-glutamyl-meso-2,6-diaminopimelate + D-Alanyl-D-alanine => UDP-N-acetylmuramoyl-L-alanyl-D-glutamyl-6-carboxy-L-lysyl-D-alanyl-D-alanine. ATP + UDP-N-acetylmuramoyl-L-alanyl-gamma-D-glutamyl-meso-2,6-diaminopimelate + D-Alanyl-D-alanine <=> ADP + Orthophosphate + UDP-N-acetylmuramoyl-L-alanyl-D-glutamyl-6-carboxy-L-lysyl-D-alanyl-D-alanine (R04617, EC 6.3.2.10). Catalysed by UDP-N-acetylmuramoyl-tripeptide--D-alanyl-D-alanine ligase: murF.
* UDP-N-acetylmuramoyl-L-alanyl-D-glutamyl-6-carboxy-L-lysyl-D-alanyl-D-alanine + di-trans,poly-cis-Undecaprenyl phosphate => Undecaprenyl-diphospho-N-acetylmuramoyl-L-alanyl-D-glutamyl-meso-2,6-diaminopimeloyl-D-alanyl-D-alanine. UDP-N-acetylmuramoyl-L-alanyl-D-glutamyl-6-carboxy-L-lysyl-D-alanyl-D-alanine + di-trans,poly-cis-Undecaprenyl phosphate <=> UMP + Undecaprenyl-diphospho-N-acetylmuramoyl-L-alanyl-D-glutamyl-meso-2,6-diaminopimeloyl-D-alanyl-D-alanine (R05630, EC 2.7.8.13). Catalysed by phospho-N-acetylmuramoyl-pentapeptide-transferase: mraY.
* Undecaprenyl-diphospho-N-acetylmuramoyl-L-alanyl-D-glutamyl-meso-2,6-diaminopimeloyl-D-alanyl-D-alanine => Undecaprenyl-diphospho-N-acetylmuramoyl-(N-acetylglucosamine)-L-alanyl-D-glutamyl-meso-2,6-diaminopimeloyl-D-alanyl-D-alanine. Undecaprenyl-diphospho-N-acetylmuramoyl-L-alanyl-D-glutamyl-meso-2,6-diaminopimeloyl-D-alanyl-D-alanine + UDP-N-acetyl-alpha-D-glucosamine <=> Undecaprenyl-diphospho-N-acetylmuramoyl-(N-acetylglucosamine)-L-alanyl-D-glutamyl-meso-2,6-diaminopimeloyl-D-alanyl-D-alanine + UDP (R05032, EC 2.4.1.227). Catalysed by UDP-N-acetylglucosamine--N-acetylmuramyl-(pentapeptide) pyrophosphoryl-undecaprenol N-acetylglucosamine transferase: murG.
* UDP-N-acetyl-3-(1-carboxyvinyl)-D-glucosamine => UDP-N-acetylmuramate. UDP-N-acetylmuramate + NADP+ <=> UDP-N-acetyl-3-(1-carboxyvinyl)-D-glucosamine + NADPH + H+ (R03192, EC 1.3.1.98). Catalysed by UDP-N-acetylmuramate dehydrogenase: murB.
* D-Alanine <=> D-Alanyl-D-alanine. ATP + 2 D-Alanine <=> ADP + Orthophosphate + D-Alanyl-D-alanine (R01150, EC 6.3.2.4). Catalysed by D-alanine-D-alanine ligase: ddl (Enr17x_01530).
* trans,trans-Farnesyl diphosphate => di-trans,poly-cis-Undecaprenyl diphosphate. trans,trans-Farnesyl diphosphate + 8 Isopentenyl diphosphate <=> di-trans,poly-cis-Undecaprenyl diphosphate + 8 Diphosphate (R06447, EC 2.5.1.31). Catalysed by undecaprenyl diphosphate synthase: Enr17x_47360.
* di-trans,poly-cis-Undecaprenyl diphosphate => di-trans,poly-cis-Undecaprenyl phosphate. di-trans,poly-cis-Undecaprenyl diphosphate + H2O <=> di-trans,poly-cis-Undecaprenyl phosphate + Orthophosphate (R05627, EC 3.6.1.27). Catalysed by undecaprenyl-diphosphatase: uppP (Enr17x_35860).

## Other genes on the map
* pbpA (Enr17x_07050): Penicillin-binding protein A [K05515; EC 3.4.16.4]
* ftsI (Enr17x_22270): Peptidoglycan D,D-transpeptidase FtsI [K03587; EC 3.4.16.4]

## Compounds on the reference map, across all species
UDP-N-acetyl-alpha-D-glucosamine; D-Alanine; trans,trans-Farnesyl diphosphate; UDP-N-acetylmuramoyl-L-alanyl-D-glutamate; D-Alanyl-D-alanine; UDP-N-acetylmuramate; UDP-N-acetylmuramoyl-L-alanine; di-trans,poly-cis-Undecaprenyl diphosphate; UDP-N-acetyl-3-(1-carboxyvinyl)-D-glucosamine; UDPMurNAc(oyl-L-Ala-D-gamma-Glu-L-Lys-D-Ala-D-Ala); MurAc(oyl-L-Ala-D-gamma-Glu-L-Lys-D-Ala-D-Ala)-diphospho-undecaprenol; UDP-N-acetylmuramoyl-L-alanyl-gamma-D-glutamyl-meso-2,6-diaminopimelate; UDP-N-acetylmuramoyl-L-alanyl-D-glutamyl-6-carboxy-L-lysyl-D-alanyl-D-alanine; UDP-N-acetylmuramoyl-L-alanyl-gamma-D-glutamyl-L-lysine; Undecaprenyl-diphospho-N-acetylmuramoyl-(N-acetylglucosamine)-L-alanyl-gamma-D-glutamyl-L-lysyl-D-alanyl-D-alanine; Undecaprenyl-diphospho-N-acetylmuramoyl-(N-acetylglucosamine)-L-alanyl-D-isoglutaminyl-L-lysyl-D-alanyl-D-alanine; Undecaprenyl-diphospho-N-acetylmuramoyl-(N-acetylglucosamine)-L-alanyl-D-isoglutaminyl-L-lysyl-(glycyl)5-D-alanyl-D-alanine; Crosslinked peptidoglycan; Undecaprenyl-diphospho-N-acetylmuramoyl-L-alanyl-D-glutamyl-meso-2,6-diaminopimeloyl-D-alanyl-D-alanine; Undecaprenyl-diphospho-N-acetylmuramoyl-(N-acetylglucosamine)-L-alanyl-D-glutamyl-meso-2,6-diaminopimeloyl-D-alanyl-D-alanine; Undecaprenyl-diphospho-N-acetylmuramoyl-(N-acetylglucosamine)-L-alanyl-D-isoglutaminyl-L-lysyl-(glycyl)-D-alanyl-D-alanine; Undecaprenyl-diphospho-N-acetylmuramoyl-(N-acetylglucosamine)-L-alanyl-D-isoglutaminyl-L-lysyl-(glycyl)3-D-alanyl-D-alanine; Undecaprenyl-diphospho-N-acetylmuramoyl-(N-acetylglucosamine)-L-alanyl-gamma-D-glutamyl-L-lysyl-(L-alanyl-L-alanyl)-D-alanyl-D-alanine; Undecaprenyl-diphospho-N-acetylmuramoyl-(N-acetylglucosamine)-L-alanyl-gamma-D-glutamyl-L-lysyl-(L-alanyl)-D-alanyl-D-alanine; di-trans,poly-cis-Undecaprenyl phosphate; di-trans,poly-cis-Undecaprenol; UDP-N-acetyl-alpha-D-muramoyl-L-alanyl-L-glutamate

## Related pathways
* D-Amino acid metabolism; Amino sugar and nucleotide sugar metabolism; Terpenoid backbone biosynthesis
